# Base excision repair - Bacteroides thetaiotaomicron VPI-5482
KEGG pathway bth03410
Organism: Bacteroides thetaiotaomicron VPI-5482 (Prokaryotes > Bacteria > Bacteroidota > Bacteroides)
Projected from a reference pathway through KEGG orthologs, so not all of it need apply to this organism.
Class: Genetic Information Processing > Replication and repair

Genes
* BT_1671: endonuclease III [K10773; EC 3.2.2.-, 4.2.99.18]
* BT_2130: uracil-DNA glycosylase [K03648; EC 3.2.2.27]
* BT_1498: A/G-specific adenine glycosylase [K03575; EC 3.2.2.31]
* BT_2359: formamidopyrimidine-DNA glycosylase [K10563; EC 3.2.2.23, 4.2.99.18]
* BT_4488: formamidopyrimidine-DNA glycosylase [K10563; EC 3.2.2.23, 4.2.99.18]
* BT_2400: DNA-3-methyladenine glycosylase I [K01246; EC 3.2.2.20]
* BT_0630: exodeoxyribonuclease [K01142; EC 3.1.11.2]
* BT_4651: endonuclease IV [K01151; EC 3.1.21.2]
* BT_3260: DNA polymerase I [K02335; EC 2.7.7.7]
* BT_3939: single-stranded-DNA-specific exonuclease recJ [K07462; EC 3.1.-.-]
* BT_0894: DNA ligase [K01972; EC 6.5.1.2]
